L-proline biosynthesis in Blattella germanica

Class: Amino-acid biosynthesis. Proteins placed by automatic annotation (unreviewed entries).

Sub-pathway: L-glutamate 5-semialdehyde from L-ornithine
Step 1 of 1: ornithine aminotransferase (EC 2.6.1.13). Genes: OAT (A0A068TKS2)
  a 2-oxocarboxylate + L-ornithine = L-glutamate 5-semialdehyde + an L-alpha-amino acid [RHEA:13877]

Sub-pathway: L-proline from L-glutamate 5-semialdehyde
Step 1 of 1: pyrroline-5-carboxylate reductase (EC 1.5.1.2). Genes: P5CR (A0A068TKN0)
  L-proline + NAD(+) = (S)-1-pyrroline-5-carboxylate + NADH + 2 H(+) [RHEA:14105]
  L-proline + NADP(+) = (S)-1-pyrroline-5-carboxylate + NADPH + 2 H(+) [RHEA:14109]
